Organism: Physcomitrium patens
Source: MapMan bin assignment (MapMan 3, cosmoss V1.6)

Genes assigned to this bin (10):
Pp1s176_89V6.3, Pp1s29_127V6.1, Pp1s227_136V6.1, Pp1s30_95V6.1, Pp1s291_35V6.1, Pp1s176_90V6.1, Pp1s79_54V6.1, Pp1s201_45V6.1, Pp1s21_270V6.1, Pp1s7066_1V6.1

MapMan bin: PS > photorespiration > serine hydroxymethyltransferase
Identifier: 1.2.5
Parent bin: PS > photorespiration
